Organism: Spirodela polyrhiza
Source: MapMan bin assignment (PLAZA 5.0)

Genes assigned to this bin (3):
- Spipo15G0009800
- Spipo6G0055100
- Spipo8G0025600

MapMan bin: Vesicle trafficking > Golgi-ER retrograde trafficking > protein cargo receptor activities > cargo receptor (ERV-A)
Identifier: 22.2.2.1
Parent bin: Vesicle trafficking > Golgi-ER retrograde trafficking > protein cargo receptor activities
